Pathway: Glycolysis / Gluconeogenesis - Streptomyces galilaeus
KEGG pathway sgal00010
Organism: Streptomyces galilaeus (Prokaryotes > Bacteria > Actinomycetota > Streptomyces)
Genes are placed on KEGG's reference pathway by orthology. The organism may not use every step.
Class: Metabolism > Carbohydrate metabolism

Glycolysis (Embden-Meyerhof pathway), glucose => pyruvate (module M00001, complete in this genome)
1. alpha-D-Glucose => alpha-D-Glucose 6-phosphate. ATP + alpha-D-Glucose <=> ADP + alpha-D-Glucose 6-phosphate (R01786, EC 2.7.1.2). Catalysed by glucokinase: CP966_09480, CP966_03210, CP966_16430, CP966_29445. Alternatively: Polyphosphate + alpha-D-Glucose <=> Polyphosphate + alpha-D-Glucose 6-phosphate (R02189, EC 2.7.1.63). Catalysed by polyphosphate glucokinase: CP966_23630.
2. alpha-D-Glucose 6-phosphate <=> D-Fructose 6-phosphate (R13199, EC 5.3.1.9). Catalysed by glucose-6-phosphate isomerase: CP966_08410, CP966_30510.
3. D-Fructose 6-phosphate => D-Fructose 1,6-bisphosphate. ATP + D-Fructose 6-phosphate <=> ADP + D-Fructose 1,6-bisphosphate (R00756, EC 2.7.1.11). Catalysed by ATP-dependent phosphofructokinase / diphosphate-dependent phosphofructokinase: CP966_09445, CP966_04430, CP966_25180.
4. D-Fructose 1,6-bisphosphate <=> Glycerone phosphate + D-Glyceraldehyde 3-phosphate (R01068, EC 4.1.2.13). Catalysed by fructose-bisphosphate aldolase, class II: CP966_19590, CP966_03120.
5. Glycerone phosphate <=> D-Glyceraldehyde 3-phosphate. D-Glyceraldehyde 3-phosphate <=> Glycerone phosphate (R01015, EC 5.3.1.1). Catalysed by triosephosphate isomerase (TIM): CP966_08425.
6. D-Glyceraldehyde 3-phosphate <=> 3-Phospho-D-glyceroyl phosphate. D-Glyceraldehyde 3-phosphate + Orthophosphate + NAD+ <=> 3-Phospho-D-glyceroyl phosphate + NADH + H+ (R01061, EC 1.2.1.12). Catalysed by glyceraldehyde 3-phosphate dehydrogenase (phosphorylating): gap (CP966_08435), gap (CP966_34685), CP966_02095.
7. 3-Phospho-D-glyceroyl phosphate <=> 3-Phospho-D-glycerate. ATP + 3-Phospho-D-glycerate <=> ADP + 3-Phospho-D-glyceroyl phosphate (R01512, EC 2.7.2.3). Catalysed by phosphoglycerate kinase: CP966_08430.
8. 3-Phospho-D-glycerate <=> 2-Phospho-D-glycerate. 2-Phospho-D-glycerate <=> 3-Phospho-D-glycerate (R01518, EC 5.4.2.11). Catalysed by 2,3-bisphosphoglycerate-dependent phosphoglycerate mutase: CP966_16705.
9. 2-Phospho-D-glycerate <=> Phosphoenolpyruvate. 2-Phospho-D-glycerate <=> Phosphoenolpyruvate + H2O (R00658, EC 4.2.1.11). Catalysed by enolase 1/2/3: CP966_14805.
10. Phosphoenolpyruvate => Pyruvate. ATP + Pyruvate <=> ADP + Phosphoenolpyruvate (R00200, EC 2.7.1.40). Catalysed by pyruvate kinase: pyk (CP966_08850), pyk (CP966_25165).

Gluconeogenesis, oxaloacetate => fructose-6P (module M00003, complete in this genome)
1. Oxaloacetate => Phosphoenolpyruvate. GTP + Oxaloacetate <=> GDP + Phosphoenolpyruvate + CO2 (R00431, EC 4.1.1.32). Catalysed by phosphoenolpyruvate carboxykinase (GTP): CP966_23240. Alternatively: ITP + Oxaloacetate <=> IDP + Phosphoenolpyruvate + CO2 (R00726, EC 4.1.1.32). Catalysed by phosphoenolpyruvate carboxykinase (GTP): CP966_23240.
2. Phosphoenolpyruvate <=> 2-Phospho-D-glycerate. Reaction R00658 (CP966_14805), as in step 9 of module M00001.
3. 2-Phospho-D-glycerate <=> 3-Phospho-D-glycerate. Reaction R01518 (CP966_16705), as in step 8 of module M00001.
4. 3-Phospho-D-glycerate <=> 3-Phospho-D-glyceroyl phosphate. Reaction R01512 (CP966_08430), as in step 7 of module M00001.
5. 3-Phospho-D-glyceroyl phosphate <=> D-Glyceraldehyde 3-phosphate. Reaction R01061 (gap, CP966_02095), as in step 6 of module M00001.
6. D-Glyceraldehyde 3-phosphate <=> Glycerone phosphate. Reaction R01015 (CP966_08425), as in step 5 of module M00001.
7. Glycerone phosphate + D-Glyceraldehyde 3-phosphate <=> D-Fructose 1,6-bisphosphate. Reaction R01068 (CP966_19590, CP966_03120), as in step 4 of module M00001.
8. D-Fructose 1,6-bisphosphate => D-Fructose 6-phosphate. D-Fructose 1,6-bisphosphate + H2O <=> D-Fructose 6-phosphate + Orthophosphate (R00762, EC 3.1.3.11). Catalysed by fructose-1,6-bisphosphatase II: glpX (CP966_23600).

Pyruvate oxidation, pyruvate => acetyl-CoA (module M00307, complete in this genome)
1. Pyruvate + Thiamin diphosphate => 2-(alpha-Hydroxyethyl)thiamine diphosphate. Pyruvate + Thiamin diphosphate <=> 2-(alpha-Hydroxyethyl)thiamine diphosphate + CO2 (R00014, EC 1.2.4.1). Catalysed by pyruvate dehydrogenase E1 component: aceE (CP966_09760), aceE (CP966_10740), aceE (CP966_02560).
2. 2-(alpha-Hydroxyethyl)thiamine diphosphate + Enzyme N6-(lipoyl)lysine <=> [Dihydrolipoyllysine-residue acetyltransferase] S-acetyldihydrolipoyllysine + Thiamin diphosphate (R03270, EC 1.2.4.1). Catalysed by pyruvate dehydrogenase E1 component: aceE.
3. [Dihydrolipoyllysine-residue acetyltransferase] S-acetyldihydrolipoyllysine <=> Acetyl-CoA + Enzyme N6-(dihydrolipoyl)lysine. Acetyl-CoA + Enzyme N6-(dihydrolipoyl)lysine <=> CoA + [Dihydrolipoyllysine-residue acetyltransferase] S-acetyldihydrolipoyllysine (R02569, EC 2.3.1.12). Catalysed by pyruvate dehydrogenase E2 component (dihydrolipoyllysine-residue acetyltransferase): sucB (CP966_09750).
* Alternative to steps 1-3: Pyruvate => Acetyl-CoA. Pyruvate + CoA + NAD+ <=> Acetyl-CoA + CO2 + NADH + H+ (R00209, EC 1.2.1.104). Catalysed by pyruvate dehydrogenase E1 component: aceE; dihydrolipoyl dehydrogenase: lpdA (CP966_29605), lpdA (CP966_09745); pyruvate dehydrogenase E2 component (dihydrolipoyllysine-residue acetyltransferase): sucB. Alternatively: 2 Reduced ferredoxin + Acetyl-CoA + CO2 + 2 H+ <=> 2 Oxidized ferredoxin + Pyruvate + CoA (R01196, EC 1.2.7.11). Catalysed by 2-oxoglutarate/2-oxoacid ferredoxin oxidoreductase subunit alpha: CP966_21535; 2-oxoglutarate/2-oxoacid ferredoxin oxidoreductase subunit beta: CP966_21530.
4. Enzyme N6-(dihydrolipoyl)lysine <=> Enzyme N6-(lipoyl)lysine. Enzyme N6-(dihydrolipoyl)lysine + NAD+ <=> Enzyme N6-(lipoyl)lysine + NADH + H+ (R07618, EC 1.8.1.4). Catalysed by dihydrolipoyl dehydrogenase: lpdA.

Further reactions
* alpha-D-Glucose <=> beta-D-Glucose (R01602, EC 5.1.3.3). Catalysed by aldose 1-epimerase: CP966_19580, CP966_10835.
* beta-D-Glucose => beta-D-Glucose 6-phosphate. ATP + beta-D-Glucose <=> ADP + beta-D-Glucose 6-phosphate (R01600, EC 2.7.1.2). Catalysed by glucokinase: CP966_09480, CP966_03210, CP966_16430, CP966_29445.
* beta-D-Glucose => beta-D-Glucose 6-phosphate. Polyphosphate + beta-D-Glucose <=> Polyphosphate + beta-D-Glucose 6-phosphate (R02187, EC 2.7.1.63). Catalysed by polyphosphate glucokinase: CP966_23630.
* alpha-D-Glucose 6-phosphate <=> beta-D-Glucose 6-phosphate (R02739, EC 5.3.1.9). Catalysed by glucose-6-phosphate isomerase: CP966_08410, CP966_30510.
* alpha-D-Glucose 6-phosphate <=> beta-D-Fructose 6-phosphate (R02740, EC 5.3.1.9). Catalysed by glucose-6-phosphate isomerase: CP966_08410, CP966_30510.
* D-Fructose 6-phosphate <=> D-Fructose 1,6-bisphosphate. Diphosphate + D-Fructose 6-phosphate <=> Orthophosphate + D-Fructose 1,6-bisphosphate (R00764, EC 2.7.1.90). Catalysed by ATP-dependent phosphofructokinase / diphosphate-dependent phosphofructokinase: CP966_09445, CP966_04430, CP966_25180.
* Pyruvate <=> Phosphoenolpyruvate. ATP + Pyruvate + Orthophosphate <=> AMP + Phosphoenolpyruvate + Diphosphate (R00206, EC 2.7.9.1). Catalysed by pyruvate, orthophosphate dikinase: CP966_11440.
* Acetyl-CoA => Acetate. ATP + Acetate + CoA <=> ADP + Acetyl-CoA + Orthophosphate (R00229, EC 6.2.1.13). Catalysed by acetate---CoA ligase (ADP-forming): CP966_15875.
* Acetate => Acetyl-CoA. ATP + Acetate + CoA <=> AMP + Diphosphate + Acetyl-CoA (R00235, EC 6.2.1.1). Catalysed by acetyl-CoA synthetase: acs (CP966_19995), CP966_29170, CP966_00400.
* Acetaldehyde <=> Acetate. Acetaldehyde + NAD+ + H2O <=> Acetate + NADH + H+ (R00710, EC 1.2.1.3). Catalysed by aldehyde dehydrogenase (NAD+): CP966_07065, CP966_20375, CP966_01060, CP966_10475, CP966_22920, CP966_33685, CP966_02480.
* Acetaldehyde <=> Acetate. Acetaldehyde + NADP+ + H2O <=> Acetate + NADPH + H+ (R00711, EC 1.2.1.-). Catalysed by aldehyde dehydrogenase: CP966_03810.
* Ethanol <=> Acetaldehyde. Ethanol + NADP+ <=> Acetaldehyde + NADPH + H+ (R00746, EC 1.1.1.2). Catalysed by alcohol dehydrogenase (NADP+): CP966_23060.
* Ethanol <=> Acetaldehyde. Ethanol + NAD+ <=> Acetaldehyde + NADH + H+ (R00754, EC 1.1.1.1). Catalysed by alcohol dehydrogenase: CP966_35065; S-(hydroxymethyl)glutathione dehydrogenase / alcohol dehydrogenase: CP966_07060, CP966_10375.
* D-Glucose 1-phosphate <=> alpha-D-Glucose 6-phosphate (R00959, EC 5.4.2.2). Catalysed by phosphoglucomutase: CP966_33445.
* D-Glucose => alpha-D-Glucose 6-phosphate. Protein N(pi)-phospho-L-histidine + D-Glucose <=> Protein histidine + alpha-D-Glucose 6-phosphate (R02738, EC 2.7.1.199). Catalysed by sugar PTS system EIIA component: CP966_05265.
* Salicin => Salicin 6-phosphate. Protein N(pi)-phospho-L-histidine + Salicin <=> Protein histidine + Salicin 6-phosphate (R04394, EC 2.7.1.-). Catalysed by sugar PTS system EIIA component: CP966_05265.
* Salicin 6-phosphate => beta-D-Glucose 6-phosphate. Salicin 6-phosphate + H2O <=> Salicyl alcohol + beta-D-Glucose 6-phosphate (R05134, EC 3.2.1.86). Catalysed by 6-phospho-beta-glucosidase: CP966_30630, CP966_12530.
* Arbutin => Arbutin 6-phosphate. Protein N(pi)-phospho-L-histidine + Arbutin <=> Protein histidine + Arbutin 6-phosphate (R05132, EC 2.7.1.-). Catalysed by sugar PTS system EIIA component: CP966_05265.
* Arbutin 6-phosphate => beta-D-Glucose 6-phosphate. Arbutin 6-phosphate + H2O <=> Hydroquinone + beta-D-Glucose 6-phosphate (R05133, EC 3.2.1.86). Catalysed by 6-phospho-beta-glucosidase: CP966_30630, CP966_12530.

Modules complete in this genome
* Glycolysis, core module involving three-carbon compounds (M00002)
* Gluconeogenesis, oxaloacetate => fructose-6P (M00003)
* Glycolysis (Embden-Meyerhof pathway), glucose => pyruvate (M00001)
* Pyruvate oxidation, pyruvate => acetyl-CoA (M00307)
